2'-deoxymugineic acid phytosiderophore biosynthesis

Organism: Oryza glaberrima
Source: OglaberrimaCyc enzyme list, placed on PMN pathways by enzyme name (computationally predicted pathway/genome database)

Identifier: PWY-5912
Synonyms: DMA biosynthesis; Fe acquisition; iron acquisition; strategy II Fe-acquisition
Pathway class: Siderophore and Metallophore Biosynthesis
Linked pathways: 2'-deoxymugineate -> iron reduction and absorption -> Fe(III)-phytosiderophore transport -> hydroxylated mugineic acid phytosiderophore biosynthesis
Expected taxonomic range: Poaceae
Expected taxonomic range: Poaceae
References: PMID 16926158, 18034312, 15781441, 17951455, 11346963

Summary (from the reference record of this pathway):
Higher plants display different mechanisms of iron absorption the dicots and non-grass monocots extrude both protons and reducing substances from the roots and increase ferric reductases activity in the root plasma membrane in response to Fe deficiency referred to as Strategy I or iron reduction and absorption. The graminaceous monocots or Strategy II plants solubilize Fe by secreting phytosiderophores or mugineate's as seen in Fe(III)-phytosiderophore transport. The uptake is said to be facilitated by a putative transporter for the phytosiderophore-ferric Fe(III)-PS complex without a reduction process. The secreted mugineate's solubilize Fe3+ in the rhizosphere and is reabsorbed as Fe(III)-MA complex into the root plasma membrane [PMID 15781441]. Among the grasses rice is the least efficient in Fe uptake and is prone to Fe deficiency. A mutant isolated with a defective nicotianamine transferase 1 NAAT enzyme exhibited higher Fe accumulation, it is shown that the interruption of MA biosynthesis increases the plant's potential to trigger latent Fe-accumulation systems in rice [PMID 17951455]. NAS and NAATactivities have to increase for a corresponding increase in the secretion of MA's in Fe-deficient plants. Metabolic engineering of these enzymes in Fe-deficient crops is a desired goal in agricultural biotechnology. Hordeum vulgare is resistant to Fe deficiency and most of the genes and corresponding enzymes of mugineate biosynthetic pathway have been isolated and characterized [PMID 11346963]. All these enzymes are expressed in roots of Fe-deficient plants.

Steps:
1. ATP + L-methionine + H2O => S-adenosyl-L-methionine + phosphate + diphosphate (EC 2.5.1.6; S-ADENMETSYN-RXN)
   enzyme: methionine adenosyltransferase, encoded by ORGLA01G0103600, ORGLA01G0113400, ORGLA11G0023200
2. S-adenosyl-L-methionine => 3 H+ + L-nicotianamine + 3 S-methyl-5'-thioadenosine (EC 2.5.1.43; 2.5.1.43-RXN)
   enzyme: nicotianamine synthase, encoded by ORGLA03G0141600, ORGLA03G0141700, ORGLA07G0214700
3. L-nicotianamine + 2-oxoglutarate <=> L-glutamate + 3''-deamino-3''-oxonicotianamine (EC 2.6.1.80; 2.6.1.80-RXN)
   enzyme: nicotianamine transferase, encoded by ORGLA11G0141400, ORGLA02G0119000, ORGLA02G0119100, ORGLA02G0119300, ORGLA02G0120700, ORGLA06G0124800
4. 3''-deamino-3''-oxonicotianamine + NAD(P)H + H+ => 2'-deoxymugineate + NAD(P)+ (EC 1.1.1.285; 1.1.1.285-RXN)
   no enzyme is linked to this step in the database

Genes (12): ORGLA01G0103600, ORGLA01G0113400, ORGLA11G0023200, ORGLA03G0141600, ORGLA03G0141700, ORGLA07G0214700, ORGLA11G0141400, ORGLA02G0119000, ORGLA02G0119100, ORGLA02G0119300, ORGLA02G0120700, ORGLA06G0124800
